Arginine and proline metabolism in Pasteurella caecimuris NM44 TS2 9
Subsystem of AGORA2 Pasteurella caecimuris NM44 TS2 9, a genome-scale metabolic model of Pasteurella caecimuris NM44 TS2 9, version 2.01. It holds 13 reactions and 17 genes.
Reactions are grouped by the subsystem they have in other AGORA2 strains.

1. 5-deoxyadenosine nuclosidase
   5-Deoxyadenosine + H2O -> 5-deoxyribose + Adenine  (cytoplasm)

2. allophanate hydrolase, EC 3.5.1.54
   Allophanate + H2O + 3 H+ -> 2 CO2 + 2 Ammonium  (cytoplasm)
   Genes: Pasteurella_caecimuris_NM44_TS2_9__.RAST.CDS.2418 and Pasteurella_caecimuris_NM44_TS2_9__.RAST.CDS.2419

3. Carbamate kinase
   ATP + CO2 + Ammonium -> ADP + Carbamoyl phosphate + 2 H+  (cytoplasm)
   Genes: Pasteurella_caecimuris_NM44_TS2_9__.RAST.CDS.1479

4. L-Erythro-4-Hydroxyglutamate:2-Oxoglutarate Aminotransferase, EC 2.6.1.1
   2-Oxoglutarate + erythro-4-hydroxy-L-glutamate(1-) -> 4-hydroxy-2-oxoglutarate(2-) + L-glutamate  (cytoplasm)
   Genes: Pasteurella_caecimuris_NM44_TS2_9__.RAST.CDS.893

5. 2-dehydro-3-deoxy-phosphogluconate aldolase, EC 4.1.2.14
   4-hydroxy-2-oxoglutarate(2-) <-> glyoxylate + Pyruvate  (cytoplasm)
   Genes: Pasteurella_caecimuris_NM44_TS2_9__.RAST.CDS.2230 and Pasteurella_caecimuris_NM44_TS2_9__.RAST.CDS.2230

6. glutamate 5-kinase, EC 2.7.2.11
   ATP + L-glutamate -> ADP + L-Glutamate 5-phosphate  (cytoplasm)
   Genes: Pasteurella_caecimuris_NM44_TS2_9__.RAST.CDS.2101

7. Glutamate-5-semialdehyde dehydrogenase, reversible, EC 1.2.1.41
   L-Glutamate 5-phosphate + H+ + NADPH <-> L-Glutamate 5-semialdehyde + NADP+ + phosphate  (cytoplasm)
   Genes: Pasteurella_caecimuris_NM44_TS2_9__.RAST.CDS.1653

8. methylthioadenosine nucleosidase, EC 3.2.2.16
   5-Methylthioadenosine + H2O -> 5-Methylthio-D-ribose + Adenine  (cytoplasm)
   Genes: Pasteurella_caecimuris_NM44_TS2_9__.RAST.CDS.971 and Pasteurella_caecimuris_NM44_TS2_9__.RAST.CDS.971

9. L-ProlineNADP+ 5-oxidoreductase, EC 1.5.1.2
   NADP+ + L-proline <-> 1-Pyrroline-5-carboxylate + 2 H+ + NADPH  (cytoplasm)
   Genes: Pasteurella_caecimuris_NM44_TS2_9__.RAST.CDS.203

10. L-ProlineNAD+ 5-Oxidoreductase, EC 1.5.1.2, 1.5.99.8
   NAD+ + L-proline -> 1-Pyrroline-5-carboxylate + 2 H+ + NADH  (cytoplasm)
   Genes: Pasteurella_caecimuris_NM44_TS2_9__.RAST.CDS.203

11. Proline Dehydrogenase, EC 1.5.-.-, 1.5.99.8
   FAD + L-proline -> 1-Pyrroline-5-carboxylate + FADH2 + H+  (cytoplasm)
   Genes: Pasteurella_caecimuris_NM44_TS2_9__.RAST.CDS.1082

12. Proline dehydrogenase (trans-4-Hydroxy-L-proline), EC 1.5.99.8
   trans-4-hydroxy-L-proline + FAD <-> L-1-Pyrroline-3-hydroxy-5-carboxylate + FADH2 + H+  (cytoplasm)
   Genes: Pasteurella_caecimuris_NM44_TS2_9__.RAST.CDS.1082

13. urease, EC 3.5.1.5
   H2O + 2 H+ + Urea -> CO2 + 2 Ammonium  (cytoplasm)
   Genes: (Pasteurella_caecimuris_NM44_TS2_9__.RAST.CDS.896 and Pasteurella_caecimuris_NM44_TS2_9__.RAST.CDS.897 and Pasteurella_caecimuris_NM44_TS2_9__.RAST.CDS.895) or (Pasteurella_caecimuris_NM44_TS2_9__.RAST.CDS.899 and Pasteurella_caecimuris_NM44_TS2_9__.RAST.CDS.901 and Pasteurella_caecimuris_NM44_TS2_9__.RAST.CDS.900 and Pasteurella_caecimuris_NM44_TS2_9__.RAST.CDS.898)